NAD(+) biosynthesis in Citricoccus muralis

Class: Cofactor biosynthesis. Proteins placed by automatic annotation (unreviewed entries).

Sub-pathway: iminoaspartate from L-aspartate (dehydrogenase route)
Step 1 of 1: aspartate dehydrogenase (EC 1.4.1.21). Genes: nadX (C8E99_2291, A0A3D9LFL9)
  L-aspartate + NADP(+) + H2O = oxaloacetate + NH4(+) + NADPH + H(+) [RHEA:11784]
  L-aspartate + NAD(+) + H2O = oxaloacetate + NH4(+) + NADH + H(+) [RHEA:11788]

Sub-pathway: nicotinate D-ribonucleotide from nicotinate
Step 1 of 1: nicotinate phosphoribosyltransferase (EC 6.3.4.21). Genes: C8E99_0466 (A0A3D9L8K6)
  5-phospho-alpha-D-ribose 1-diphosphate + nicotinate + ATP + H2O = nicotinate beta-D-ribonucleotide + ADP + phosphate + diphosphate [RHEA:36163]

Sub-pathway: quinolinate from iminoaspartate
Step 1 of 1: quinolinate synthase (EC 2.5.1.72). Genes: nadA (C8E99_1427, A0A3D9LD77)
  iminosuccinate + dihydroxyacetone phosphate = quinolinate + phosphate + 2 H2O + H(+) [RHEA:25888]

Sub-pathway: nicotinate D-ribonucleotide from quinolinate
Step 1 of 1: nicotinate-nucleotide diphosphorylase (carboxylating) (EC 2.4.2.19). Genes: C8E99_1428 (A0A3D9LBI1)
  nicotinate beta-D-ribonucleotide + CO2 + diphosphate = quinolinate + 5-phospho-alpha-D-ribose 1-diphosphate + 2 H(+) [RHEA:12733]

Sub-pathway: deamido-NAD(+) from nicotinate D-ribonucleotide
Step 1 of 1: nicotinate-nucleotide adenylyltransferase (EC 2.7.7.18). Genes: nadD (C8E99_0669, A0A3D9LAJ1)
  nicotinate beta-D-ribonucleotide + ATP + H(+) = deamido-NAD(+) + diphosphate [RHEA:22860]

Sub-pathway: NAD(+) from deamido-NAD(+) (ammonia route)
Step 1 of 1: NAD(+) synthase (EC 6.3.1.5). Genes: nadE (C8E99_2515, A0A3D9LFP8)
  deamido-NAD(+) + NH4(+) + ATP = AMP + diphosphate + NAD(+) + H(+) [RHEA:21188]
